Organism: Triticum turgidum
Source: MapMan bin assignment (PLAZA 5.0)

Genes assigned to this bin (2):
- TRITD3Av1G024310
- TRITD3Bv1G028170

MapMan bin: Protein homeostasis > proteolysis > metallopeptidase activities > M48 families > zinc metalloprotease (PGM48)
Identifier: 19.4.5.5.1
Parent bin: Protein homeostasis > proteolysis > metallopeptidase activities > M48 families
